Phenylalanine, tyrosine and tryptophan biosynthesis - Clostridium drakei
KEGG pathway cdrk00400
Organism: Clostridium drakei (Prokaryotes > Bacteria > Clostridia > Clostridium)
Genes are placed on KEGG's reference pathway by orthology. The organism may not use every step.
Class: Metabolism > Amino acid metabolism

[Tryptophan biosynthesis, chorismate => tryptophan (module M00023, complete in this genome)]
1. Chorismate => Anthranilate. Chorismate + Ammonia <=> Anthranilate + Pyruvate + H2O (R00985, EC 4.1.3.27). Catalysed by anthranilate synthase component I: B9W14_12530; anthranilate synthase component II: B9W14_12525. Alternatively: Chorismate + L-Glutamine <=> Anthranilate + Pyruvate + L-Glutamate (R00986, EC 4.1.3.27). Catalysed by anthranilate synthase component I: B9W14_12530; anthranilate synthase component II: B9W14_12525.
2. Anthranilate <=> N-(5-Phospho-D-ribosyl)anthranilate. N-(5-Phospho-D-ribosyl)anthranilate + Diphosphate <=> Anthranilate + 5-Phospho-alpha-D-ribose 1-diphosphate (R01073, EC 2.4.2.18). Catalysed by anthranilate phosphoribosyltransferase: B9W14_12520.
3. N-(5-Phospho-D-ribosyl)anthranilate <=> 1-(2-Carboxyphenylamino)-1-deoxy-D-ribulose 5-phosphate (R03509, EC 5.3.1.24). Catalysed by phosphoribosylanthranilate isomerase: B9W14_12510.
4. 1-(2-Carboxyphenylamino)-1-deoxy-D-ribulose 5-phosphate <=> Indoleglycerol phosphate. 1-(2-Carboxyphenylamino)-1-deoxy-D-ribulose 5-phosphate <=> Indoleglycerol phosphate + CO2 + H2O (R03508, EC 4.1.1.48). Catalysed by indole-3-glycerol phosphate synthase: B9W14_12515.
5. Indoleglycerol phosphate <=> L-Tryptophan. L-Serine + Indoleglycerol phosphate <=> L-Tryptophan + D-Glyceraldehyde 3-phosphate + H2O (R02722, EC 4.2.1.20). Catalysed by tryptophan synthase alpha chain: B9W14_12500; tryptophan synthase beta chain: B9W14_12505.

[Shikimate pathway, phosphoenolpyruvate + erythrose-4P => chorismate (module M00022, partly present)]
1. Phosphoenolpyruvate + D-Erythrose 4-phosphate => 2-Dehydro-3-deoxy-D-arabino-heptonate 7-phosphate. Phosphoenolpyruvate + D-Erythrose 4-phosphate + H2O <=> 2-Dehydro-3-deoxy-D-arabino-heptonate 7-phosphate + Orthophosphate (R01826, EC 2.5.1.54). Catalysed by 3-deoxy-7-phosphoheptulonate synthase: B9W14_10965.
2. 2-Dehydro-3-deoxy-D-arabino-heptonate 7-phosphate => 3-Dehydroquinate. 2-Dehydro-3-deoxy-D-arabino-heptonate 7-phosphate <=> 3-Dehydroquinate + Orthophosphate (R03083, EC 4.2.3.4). Catalysed by 3-dehydroquinate synthase: B9W14_10975, B9W14_04370.
3. 3-Dehydroquinate <=> 3-Dehydroshikimate. 3-Dehydroquinate <=> 3-Dehydroshikimate + H2O (R03084, EC 4.2.1.10). Catalysed by 3-dehydroquinate dehydratase I: B9W14_11020; 3-dehydroquinate dehydratase II: B9W14_16410.
4. 3-Dehydroshikimate <=> Shikimate. Reaction R02413. No gene is listed for this step.
5. Shikimate => Shikimate 3-phosphate. ATP + Shikimate <=> ADP + Shikimate 3-phosphate (R02412, EC 2.7.1.71). Catalysed by shikimate kinase: B9W14_11000.
6. Shikimate 3-phosphate <=> 5-O-(1-Carboxyvinyl)-3-phosphoshikimate. Phosphoenolpyruvate + Shikimate 3-phosphate <=> Orthophosphate + 5-O-(1-Carboxyvinyl)-3-phosphoshikimate (R03460, EC 2.5.1.19). Catalysed by 3-phosphoshikimate 1-carboxyvinyltransferase: B9W14_10980.
7. 5-O-(1-Carboxyvinyl)-3-phosphoshikimate => Chorismate. 5-O-(1-Carboxyvinyl)-3-phosphoshikimate <=> Chorismate + Orthophosphate (R01714, EC 4.2.3.5). Catalysed by chorismate synthase: B9W14_10985.

[Phenylalanine biosynthesis, chorismate => phenylpyruvate => phenylalanine (module M00024, partly present)]
1. Chorismate <=> Prephenate (R01715, EC 5.4.99.5). Catalysed by chorismate mutase: B9W14_20050; chorismate mutase / prephenate dehydratase: B9W14_10990.
2. Prephenate => Phenylpyruvate. Prephenate <=> Phenylpyruvate + H2O + CO2 (R01373, EC 4.2.1.51). Catalysed by chorismate mutase / prephenate dehydratase: B9W14_10990.
3. Phenylpyruvate <=> L-Phenylalanine. L-Phenylalanine + 2-Oxoglutarate <=> Phenylpyruvate + L-Glutamate (R00694, EC 2.6.1.1, 2.6.1.9). Catalysed by aspartate aminotransferase: B9W14_09070, B9W14_09350, B9W14_05755; histidinol-phosphate aminotransferase: B9W14_06675, B9W14_05045, B9W14_07725; aspartate aminotransferase: B9W14_19140.

[Tyrosine biosynthesis, chorismate => HPP => tyrosine (module M00025, partly present)]
1. Chorismate <=> Prephenate. Reaction R01715 (B9W14_20050, B9W14_10990), as in step 1 of module M00024.
2. Prephenate <=> 3-(4-Hydroxyphenyl)pyruvate. Prephenate + NAD+ <=> 3-(4-Hydroxyphenyl)pyruvate + CO2 + NADH + H+ (R01728, EC 1.3.1.12). Catalysed by prephenate dehydrogenase: B9W14_10970.
3. 3-(4-Hydroxyphenyl)pyruvate <=> L-Tyrosine. L-Tyrosine + 2-Oxoglutarate <=> 3-(4-Hydroxyphenyl)pyruvate + L-Glutamate (R00734, EC 2.6.1.1, 2.6.1.9). Catalysed by aspartate aminotransferase: B9W14_09070, B9W14_09350, B9W14_05755; histidinol-phosphate aminotransferase: B9W14_06675, B9W14_05045, B9W14_07725; aspartate aminotransferase: B9W14_19140.

[Further reactions]
- L-Arogenate => L-Phenylalanine. L-Arogenate <=> L-Phenylalanine + H2O + CO2 (R00691, EC 4.2.1.51). Catalysed by chorismate mutase / prephenate dehydratase: B9W14_10990.
- Indoleglycerol phosphate <=> Indole. Indoleglycerol phosphate <=> Indole + D-Glyceraldehyde 3-phosphate (R02340, EC 4.2.1.20). Catalysed by tryptophan synthase alpha chain: B9W14_12500; tryptophan synthase beta chain: B9W14_12505.
- Indole => L-Tryptophan. L-Serine + Indole <=> L-Tryptophan + H2O (R00674, EC 4.2.1.20). Catalysed by tryptophan synthase alpha chain: B9W14_12500; tryptophan synthase beta chain: B9W14_12505.

[Modules complete in this genome]
- Tryptophan biosynthesis, chorismate => tryptophan (M00023)
